Organism: Komagataeibacter swingsii. Proteins placed by automatic annotation (unreviewed entries).

Member: starch synthase (EC 2.4.1.21). Genes: glgA (CFR76_02180, A0A2V4RQ74)
  [(1->4)-alpha-D-glucosyl](n) + ADP-alpha-D-glucose = [(1->4)-alpha-D-glucosyl](n+1) + ADP + H(+) [RHEA:18189]
Other members. Genes: glgB (CFR76_02175, A0A2V4RP40)

Pathway: glycogen biosynthesis (glycan biosynthesis) in Komagataeibacter swingsii.
